One subsystem of Path2Models BMID000000142517, a genome-scale metabolic model of Gorilla gorilla gorilla: 3 reactions and 2 genes.
The model assigns no subsystems; reactions are grouped by the KEGG pathway of their KEGG reaction, so a group may be only a fragment of its pathway. Arrows are two-way because the pipeline did not curate directions.

1. farnesyl-diphosphate:farnesyl-diphosphate farnesyltransferase, EC 2.5.1.-, 2.5.1.103, 2.5.1.21, 2.5.1.96
   2 Farnesyl diphosphate ⇌ diphosphate(3-) + presqualene diphosphate  (intracellular)
   Genes: FDFT1
   KEGG R00702

2. presqualene-diphosphate diphosphate-lyase (reducing, squalene-forming), EC 1.3.1.-, 1.3.1.96, 2.5.1.21
   H(+) + presqualene diphosphate + NADPH ⇌ diphosphate(3-) + squalene + NADP(+)  (intracellular)
   Genes: FDFT1
   KEGG R02872

3. squalene,NADPH:oxygen oxidoreductase (2,3-epoxidizing), EC 1.14.13.132, 1.14.99.7
   H(+) + squalene + dioxygen + NADPH ⇌ (S)-2,3-epoxysqualene + H2O + NADP(+)  (intracellular)
   Genes: SQLE
   KEGG R02874

Genes: FDFT1, SQLE

Subsystem: Sesquiterpenoid and triterpenoid biosynthesis